Flp/Tad pili in Tetrasphaera HKS02

Genome GCF_009707485.1 (Actinomycetota); 7 of 12 orthologous groups present.

- CpaB, Flp/Tad pilus assembly protein CpaB/RcpC (COG3745): GKE56_RS00960 (WP_154682971.1, 261 aa), GKE56_RS15595 (WP_154685322.1, 226 aa)
- CpaE, Flp/Tad pilus assembly ATPase CpaE/TadZ, contains N-terminal REC/TadZ_N domain (COG4963): GKE56_RS11630 (WP_154684678.1, 258 aa)
- CpaF, Flp/Tad pilus assembly ATPase CpaF/TadA (COG4962): GKE56_RS00970 (WP_154682973.1, 458 aa), GKE56_RS01270 (WP_154683023.1, 411 aa), GKE56_RS11625 (WP_154685762.1, 355 aa)
- Flp, Flp/Tad pilus pilin protein Flp (COG3847): GKE56_RS00940 (WP_154682967.1, 54 aa), GKE56_RS00945 (WP_230209084.1, 64 aa)
- TadB, Flp/Tad pilus assembly platform protein TadB (COG4965): GKE56_RS00975 (WP_195908202.1, 639 aa), GKE56_RS01275 (WP_154683024.1, 288 aa), GKE56_RS11620 (WP_154684677.1, 238 aa)
- TadC, Flp/Tad pilus assembly platform protein TadC (COG2064): GKE56_RS00980 (WP_230209086.1, 308 aa)
- TadE, Flp/Tad pilus assembly protein TadE/TadG (TadG includes C-terminal von Willebrand factor A (vWFA) domain) (COG4961): GKE56_RS00950 (WP_154682969.1, 148 aa)
Not found in this genome: CpaA (COG4960), CpaC (COG4964), RcpB (COG6008), TadD (COG5010), TadF (COG6007)
